# Galactose metabolism - Roseitalea porphyridii
KEGG pathway rpod00052
Organism: Roseitalea porphyridii (Prokaryotes > Bacteria > Alphaproteobacteria > Roseitalea)
Projected from a reference pathway through KEGG orthologs, so not all of it need apply to this organism.
Class: Metabolism > Carbohydrate metabolism

Galactonate degradation, De Ley-Doudoroff pathway, galactonate => glycerate-3P (module M00552, complete in this genome):
1. D-Galactonate => 2-Dehydro-3-deoxy-D-galactonate. D-Galactonate <=> 2-Dehydro-3-deoxy-D-galactonate + H2O (R03033, EC 4.2.1.6). Catalysed by galactonate dehydratase: E0E05_15990, E0E05_13540.
2. 2-Dehydro-3-deoxy-D-galactonate => 2-Dehydro-3-deoxy-6-phospho-D-galactonate. ATP + 2-Dehydro-3-deoxy-D-galactonate <=> ADP + 2-Dehydro-3-deoxy-6-phospho-D-galactonate (R03387, EC 2.7.1.58). Catalysed by 2-dehydro-3-deoxygalactonokinase: E0E05_03025.
3. 2-Dehydro-3-deoxy-6-phospho-D-galactonate => D-Glyceraldehyde 3-phosphate. 2-Dehydro-3-deoxy-6-phospho-D-galactonate <=> Pyruvate + D-Glyceraldehyde 3-phosphate (R01064, EC 4.1.2.21). Catalysed by 2-dehydro-3-deoxyphosphogalactonate aldolase: E0E05_03030.
4. D-Glyceraldehyde 3-phosphate => 3-Phospho-D-glyceroyl phosphate. D-Glyceraldehyde 3-phosphate + Orthophosphate + NAD+ <=> 3-Phospho-D-glyceroyl phosphate + NADH + H+ (R01061, EC 1.2.1.12). Catalysed by glyceraldehyde 3-phosphate dehydrogenase (phosphorylating): gap (E0E05_14400).
5. 3-Phospho-D-glyceroyl phosphate => 3-Phospho-D-glycerate. ATP + 3-Phospho-D-glycerate <=> ADP + 3-Phospho-D-glyceroyl phosphate (R01512, EC 2.7.2.3). Catalysed by phosphoglycerate kinase: E0E05_14385.

Galactose degradation, Leloir pathway, galactose => alpha-D-glucose-1P (module M00632, partly present):
1. D-Galactose <=> alpha-D-Galactose (R10619, EC 5.1.3.3). Catalysed by aldose 1-epimerase: E0E05_01135.
2. alpha-D-Galactose => alpha-D-Galactose 1-phosphate. Reaction R01092. No gene is listed for this step.
3. alpha-D-Galactose 1-phosphate + UDP-glucose <=> UDP-alpha-D-galactose + D-Glucose 1-phosphate. Reaction R00955. No gene is listed for this step.
4. UDP-alpha-D-galactose <=> UDP-glucose. UDP-glucose <=> UDP-alpha-D-galactose (R00291, EC 5.1.3.2). Catalysed by UDP-glucose 4-epimerase: galE (E0E05_15055).

Further reactions:
- D-Tagatose 6-phosphate <=> D-Tagatose 1,6-bisphosphate. D-Tagatose 6-phosphate + ATP <=> D-Tagatose 1,6-bisphosphate + ADP (R03236, EC 2.7.1.11). Catalysed by 6-phosphofructokinase 2: E0E05_08470.
- D-Tagatose 6-phosphate <=> D-Tagatose 1,6-bisphosphate. CTP + D-Tagatose 6-phosphate <=> CDP + D-Tagatose 1,6-bisphosphate (R03237, EC 2.7.1.11). Catalysed by 6-phosphofructokinase 2: E0E05_08470.
- D-Tagatose 6-phosphate <=> D-Tagatose 1,6-bisphosphate. UTP + D-Tagatose 6-phosphate <=> UDP + D-Tagatose 1,6-bisphosphate (R03238, EC 2.7.1.11). Catalysed by 6-phosphofructokinase 2: E0E05_08470.
- D-Tagatose 6-phosphate <=> D-Tagatose 1,6-bisphosphate. ITP + D-Tagatose 6-phosphate <=> IDP + D-Tagatose 1,6-bisphosphate (R03239, EC 2.7.1.11). Catalysed by 6-phosphofructokinase 2: E0E05_08470.
- D-Galactose => D-Galactono-1,4-lactone. D-Galactose + NAD+ <=> D-Galactono-1,4-lactone + NADH + H+ (R01094, EC 1.1.1.48). Catalysed by galactose dehydrogenase: E0E05_03020.
- D-Galactose => D-Galactono-1,4-lactone. D-Galactose + NADP+ <=> D-Galactono-1,4-lactone + NADPH + H+ (R01097, EC 1.1.1.120, 1.1.1.48). Catalysed by galactose dehydrogenase: E0E05_03020.
- alpha-D-Glucose <=> alpha-D-Glucose 6-phosphate. ATP + alpha-D-Glucose <=> ADP + alpha-D-Glucose 6-phosphate (R01786, EC 2.7.1.2). Catalysed by glucokinase: E0E05_01305.
- Galactan => D-Galactose. Galactan + H2O <=> D-Galactose + Galactan (R01105, EC 3.2.1.23). Catalysed by beta-galactosidase: E0E05_03040.
- alpha-D-Galactosyl-(1->3)-1D-myo-inositol <=> D-Galactose + myo-Inositol. alpha-D-Galactosyl-(1->3)-1D-myo-inositol + H2O <=> myo-Inositol + D-Galactose (R01194, EC 3.2.1.22). Catalysed by alpha-galactosidase: E0E05_03015.
- Raffinose => Sucrose. Raffinose + H2O <=> D-Galactose + Sucrose (R01103, EC 3.2.1.22). Catalysed by alpha-galactosidase: E0E05_03015.
- Sucrose => D-Glucose + D-Fructose. Sucrose + H2O <=> D-Fructose + D-Glucose (R00801, EC 3.2.1.10, 3.2.1.20). Catalysed by oligo-1,6-glucosidase: E0E05_12765; alpha-glucosidase: E0E05_03615.
- Melibiose => D-Galactose + D-Glucose. Melibiose + H2O <=> D-Galactose + D-Glucose (R01101, EC 3.2.1.22). Catalysed by alpha-galactosidase: E0E05_03015.
- Stachyose => D-Galactose + Raffinose. Stachyose + H2O <=> Raffinose + D-Galactose (R03634, EC 3.2.1.22). Catalysed by alpha-galactosidase: E0E05_03015.
- D-Gal alpha 1->6D-Gal alpha 1->6D-Glucose => Melibiose + D-Galactose. D-Gal alpha 1->6D-Gal alpha 1->6D-Glucose + H2O <=> D-Galactose + Melibiose (R05549, EC 3.2.1.22). Catalysed by alpha-galactosidase: E0E05_03015.
- D-Glucose 1-phosphate <=> UDP-glucose. UTP + D-Glucose 1-phosphate <=> Diphosphate + UDP-glucose (R00289, EC 2.7.7.9). Catalysed by UTP--glucose-1-phosphate uridylyltransferase: E0E05_15060.
- D-Glucose 1-phosphate <=> alpha-D-Glucose 6-phosphate (R00959, EC 5.4.2.2). Catalysed by phosphomannomutase / phosphoglucomutase: E0E05_05215.
- 3-beta-D-Galactosyl-sn-glycerol <=> Glycerol + D-Galactose. 3-beta-D-Galactosyl-sn-glycerol + H2O <=> D-Galactose + Glycerol (R01104, EC 3.2.1.22). Catalysed by alpha-galactosidase: E0E05_03015.
- Epimelibiose <=> D-Mannose + D-Galactose. Epimelibiose + H2O <=> D-Mannose + D-Galactose (R01329, EC 3.2.1.22). Catalysed by alpha-galactosidase: E0E05_03015.
- Melibiitol <=> D-Sorbitol + D-Galactose. Melibiitol + H2O <=> D-Sorbitol + D-Galactose (R02926, EC 3.2.1.22). Catalysed by alpha-galactosidase: E0E05_03015.

Modules complete in this genome:
- Galactonate degradation, De Ley-Doudoroff pathway, galactonate => glycerate-3P (M00552)
